MapMan bin: DNA damage response > nucleotide excision repair (NER)
Species: Ceratophyllum demersum
Database: MapMan bin assignment (PLAZA 5.0)
Identifier: 14.6
Parent bin: DNA damage response
Child terms with annotated genes: DNA damage response > nucleotide excision repair (NER) > global genome nucleotide excision repair (GG-NER) (5); DNA damage response > nucleotide excision repair (NER) > transcription-coupled nucleotide excision repair (TC-NER) (7); DNA damage response > nucleotide excision repair (NER) > multi-functional TFIIh complex (14); DNA damage response > nucleotide excision repair (NER) > XPF-ERCC1 DNA repair endonuclease complex (2); DNA damage response > nucleotide excision repair (NER) > DNA repair endonuclease (XPG) (1)

DNA damage response > nucleotide excision repair (NER) > global genome nucleotide excision repair (GG-NER) (5):
- CDE01G0431
- CDE02G3832
- CDE04G0365
- CDE04G0771
- CDE05G1980

DNA damage response > nucleotide excision repair (NER) > transcription-coupled nucleotide excision repair (TC-NER) (7):
- CDE02G3909
- CDE04G2235
- CDE04G2973
- CDE05G0116
- CDE06G1947
- CDE07G0993
- CDE08G0794

DNA damage response > nucleotide excision repair (NER) > multi-functional TFIIh complex (14):
CDE11G0389, CDE06G0365, CDE10G0931, CDE04G2581, CDE11G0364, CDE04G2680, CDE06G1965, CDE07G1690, CDE05G1124, CDE12G0551, CDE01G0218, CDE12G0607, CDE06G0499, CDE02G2562

DNA damage response > nucleotide excision repair (NER) > XPF-ERCC1 DNA repair endonuclease complex (2):
CDE02G0676, CDE11G1040

DNA damage response > nucleotide excision repair (NER) > DNA repair endonuclease (XPG) (1):
CDE10G1103
